A KEGG organism pathway
Organism: Chryseobacterium manosquense (Prokaryotes > Bacteria > Bacteroidota > Chryseobacterium)
Genes are placed on KEGG's reference pathway by orthology. The organism may not use every step.
Only part of this genome's gene assignments is listed here.

## Reaction sequence 1 (genes listed for only part of it)
1. D-Glucose 1-phosphate => dTDP-glucose. Reaction R02328.
2. dTDP-glucose => dTDP-4-oxo-6-deoxy-D-glucose. dTDP-glucose <=> dTDP-4-oxo-6-deoxy-D-glucose + H2O (R06513, EC 4.2.1.46). Catalysed by dTDP-glucose 4,6-dehydratase: rfbB (H0S70_13545).
3. dTDP-4-oxo-6-deoxy-D-glucose <=> dTDP-4-dehydro-beta-L-rhamnose (R06514, EC 5.1.3.13). Catalysed by dTDP-4-dehydrorhamnose 3,5-epimerase: rfbC (H0S70_13535).
4. dTDP-4-dehydro-beta-L-rhamnose => dTDP-L-rhamnose. dTDP-L-rhamnose + NADP+ <=> dTDP-4-dehydro-beta-L-rhamnose + NADPH + H+ (R02777, EC 1.1.1.133). Catalysed by dTDP-4-dehydrorhamnose reductase: rfbD (H0S70_12325).

## Reaction sequence 2 (genes listed for only part of it)
1. D-Ribulose 5-phosphate <=> D-Arabinose 5-phosphate. Reaction R01530.
2. D-Arabinose 5-phosphate => 3-Deoxy-D-manno-octulosonate 8-phosphate. 3-Deoxy-D-manno-octulosonate 8-phosphate + Orthophosphate <=> Phosphoenolpyruvate + D-Arabinose 5-phosphate + H2O (R03254, EC 2.5.1.55). Catalysed by 2-dehydro-3-deoxyphosphooctonate aldolase (KDO 8-P synthase): kdsA (H0S70_03500).
3. 3-Deoxy-D-manno-octulosonate 8-phosphate => 3-Deoxy-D-manno-octulosonate. Reaction R03350.
4. 3-Deoxy-D-manno-octulosonate => CMP-3-deoxy-D-manno-octulosonate. CTP + 3-Deoxy-D-manno-octulosonate <=> Diphosphate + CMP-3-deoxy-D-manno-octulosonate (R03351, EC 2.7.7.38). Catalysed by 3-deoxy-manno-octulosonate cytidylyltransferase (CMP-KDO synthetase): kdsB (H0S70_04885).

## Reaction sequence 3 (genes listed for only part of it)
1. UDP-N-acetyl-alpha-D-glucosamine => UDP-N-acetyl-2-amino-2-deoxy-D-glucuronate. Reaction R00421.
2. UDP-N-acetyl-2-amino-2-deoxy-D-glucuronate <=> UDP-N-acetyl-D-galactosaminuronic acid (R08706, EC 5.1.3.45). Catalysed by UDP-N-acetylglucosamine/UDP-N-acetyl-alpha-D-glucosaminouronate 4-epimerase: H0S70_13300.
3. From the substrate of step 1: UDP-N-acetyl-alpha-D-glucosamine <=> UDP-N-acetyl-D-galactosamine (R00418, EC 5.1.3.7). Catalysed by UDP-N-acetylglucosamine/UDP-N-acetyl-alpha-D-glucosaminouronate 4-epimerase: H0S70_13300.
4. UDP-N-acetyl-D-galactosamine => UDP-N-acetyl-D-galactosaminuronic acid. Reaction R06894.

## Further reactions
  UDP-2-acetamido-2-deoxy-alpha-D-ribo-hex-3-uluronate => UDP-2-acetamido-3-amino-2,3-dideoxy-alpha-D-glucuronate. UDP-2-acetamido-2-deoxy-alpha-D-ribo-hex-3-uluronate + L-Glutamate <=> UDP-2-acetamido-3-amino-2,3-dideoxy-alpha-D-glucuronate + 2-Oxoglutarate (R10141, EC 2.6.1.98). Catalysed by UDP-2-acetamido-2-deoxy-ribo-hexuluronate aminotransferase: H0S70_06570.

The pathway described above: O-Antigen nucleotide sugar biosynthesis - Chryseobacterium manosquense
KEGG pathway cmaq00541
Class: Metabolism > Glycan biosynthesis and metabolism

## Modules complete in this genome
  CMP-KDO biosynthesis, ribulose-5P => CMP-KDO (M00063)
  dTDP-L-Rha biosynthesis, Glc-1P => dTDP-L-Rha (M00793)
